Pyrimidine degradation in Magnetospirillum magneticum AMB-1

Genome GCF_000009985.1 (Alphaproteobacteria); 5 of 7 orthologous groups present.

- PncA, Ureidoacrylate amidohydrolase (COG1335; EC 3.5.1.110): AMB_RS07015 (WP_011383796.1, 180 aa), AMB_RS16000 (WP_043744818.1, 200 aa), AMB_RS16695 (WP_043744924.1, 200 aa)
- RidA, Enamine deaminase RidA (COG0251; EC 3.5.99.10): AMB_RS10855 (WP_011384547.1, 132 aa), AMB_RS13835 (WP_011385130.1, 155 aa), AMB_RS19400 (WP_011386186.1, 124 aa)
- NfnB, Malonic semialdehyde reductase (COG0778; EC 1.1.1.298): AMB_RS01365 (WP_011382716.1, 532 aa), AMB_RS06230 (WP_011383639.1, 248 aa), AMB_RS21830 (WP_043745604.1, 196 aa)
- YdfG, 3-hydroxy acid dehydrogenase (COG4221; 1.1.1.298;EC 1.1.1.381): AMB_RS12070 (WP_011384786.1, 250 aa)
- RutF, NADH-flavin reductase (COG1853; EC 1.5.1.42): AMB_RS00540 (WP_011382554.1, 467 aa), AMB_RS12970 (WP_011384958.1, 167 aa)
Not found in this genome: SsuD (COG2141), UraA (COG2233)
